Organism: Nannocystis exedens. Proteins placed by automatic annotation (unreviewed entries).

Other members. Genes: SAMN02745121_01765 (A0A1I1VLN5)

Pathway: trehalose biosynthesis (glycan biosynthesis) in Nannocystis exedens.
